Protein homeostasis > proteolysis > serine-type peptidase activities > chloroplast Clp-type protease complex > plant-specific stabilizing component ClpT
Marchantia polymorpha, MapMan bin assignment (PLAZA 5.0)

Identifier: 19.4.2.9.3
Parent bin: Protein homeostasis > proteolysis > serine-type peptidase activities > chloroplast Clp-type protease complex

Genes assigned to this bin (1):
- Mapoly0045s0148
